A KEGG organism pathway
Organism: Jeotgalicoccus sp. ATCC 8456 (Prokaryotes > Bacteria > Bacilli > Jeotgalicoccus)
Genes are placed on KEGG's reference pathway by orthology. The organism may not use every step.

## Genes
* JEM45_05260: undecaprenyl/decaprenyl-phosphate alpha-N-acetylglucosaminyl 1-phosphate transferase [K02851; EC 2.7.8.33, 2.7.8.35]
* JEM45_03315: hypothetical protein [K00640; EC 2.3.1.30]
* cysE (JEM45_08730): serine O-acetyltransferase [K00640; EC 2.3.1.30]

Name of this pathway: Exopolysaccharide biosynthesis - Jeotgalicoccus sp. ATCC 8456
KEGG pathway jea00543
Class: Metabolism > Glycan biosynthesis and metabolism
